Organism: Poecilia reticulata. Proteins placed by automatic annotation (unreviewed entries).

Sub-pathway: acetoacetate from (S)-3-hydroxy-3-methylglutaryl-CoA
Step 1 of 1: hydroxymethylglutaryl-CoA lyase (EC 4.1.3.4). Genes: ENSPREG00000001458.1 (A0A3P9MXK7), ENSPREG00000022242.1 (A0A3P9QFH4)
  (3S)-3-hydroxy-3-methylglutaryl-CoA = acetoacetate + acetyl-CoA [RHEA:24404]

Pathway: (S)-3-hydroxy-3-methylglutaryl-CoA degradation (metabolic intermediate metabolism) in Poecilia reticulata.
